MapMan bin: RNA processing > RNA surveillance > mRNA deadenylation-dependent decay > mRNA deadenylation > CCR4-NOT complex > deadenylase component CAF1
Species: Carpinus fangiana
Database: MapMan bin assignment (PLAZA 5.0)
Identifier: 16.4.2.1.2.2
Parent bin: RNA processing > RNA surveillance > mRNA deadenylation-dependent decay > mRNA deadenylation > CCR4-NOT complex

Genes assigned to this bin (2):
- Cfa009973
- Cfa016665
